Butanoate metabolism - Thermococcus gammatolerans
KEGG pathway tga00650
Organism: Thermococcus gammatolerans (Prokaryotes > Archaea > Methanobacteriota > Thermococcus)
The steps and any description are KEGG's general ones. This genome's genes are matched to them by orthology.
Class: Metabolism > Carbohydrate metabolism

## Reactions
- Acetyl-CoA <=> Acetoacetyl-CoA. 2 Acetyl-CoA <=> CoA + Acetoacetyl-CoA (R00238, EC 2.3.1.9). Catalysed by acetyl-CoA C-acetyltransferase: TGAM_0460.
- Acetoacetyl-CoA + Acetyl-CoA => (S)-3-Hydroxy-3-methylglutaryl-CoA. (S)-3-Hydroxy-3-methylglutaryl-CoA + CoA <=> Acetyl-CoA + H2O + Acetoacetyl-CoA (R01978, EC 2.3.3.10). Catalysed by hydroxymethylglutaryl-CoA synthase: TGAM_0461.
- 4-Aminobutanoate <=> Succinate semialdehyde. 4-Aminobutanoate + 2-Oxoglutarate <=> Succinate semialdehyde + L-Glutamate (R01648, EC 2.6.1.19). Catalysed by 4-aminobutyrate aminotransferase: TGAM_0179, TGAM_0307.
- (R)-Acetoin <=> (R,R)-Butane-2,3-diol. (R,R)-Butane-2,3-diol + NAD+ <=> (R)-Acetoin + NADH + H+ (R02946, EC 1.1.1.4). Catalysed by (R,R)-butanediol dehydrogenase / meso-butanediol dehydrogenase / diacetyl reductase: TGAM_0072.
- Diacetyl => (R)-Acetoin. (R)-Acetoin + NAD+ <=> Diacetyl + NADH + H+ (R02855, EC 1.1.1.303). Catalysed by (R,R)-butanediol dehydrogenase / meso-butanediol dehydrogenase / diacetyl reductase: TGAM_0072.
- Pyruvate => Acetyl-CoA. 2 Reduced ferredoxin + Acetyl-CoA + CO2 + 2 H+ <=> 2 Oxidized ferredoxin + Pyruvate + CoA (R01196, EC 1.2.7.1, 1.2.7.11). Catalysed by pyruvate ferredoxin oxidoreductase alpha subunit: porA (TGAM_0262); pyruvate ferredoxin oxidoreductase beta subunit: porB (TGAM_0261); pyruvate ferredoxin oxidoreductase delta subunit: porD (TGAM_0263); 2-oxoglutarate/2-oxoacid ferredoxin oxidoreductase subunit alpha: korA-1 (TGAM_1377), korA-2 (TGAM_1381); 2-oxoglutarate/2-oxoacid ferredoxin oxidoreductase subunit beta: korB-1 (TGAM_1376), korB-2 (TGAM_1380); 2-oxoisovalerate/pyruvate ferredoxin oxidoreductase gamma subunit: porG (TGAM_0267).
- Maleic acid <=> Fumarate (R01087, EC 5.2.1.1). Catalysed by maleate isomerase: maiA (TGAM_1479).
- Glutaconyl-1-CoA => Crotonoyl-CoA. Glutaconyl-1-CoA <=> Crotonoyl-CoA + CO2 (R03028, EC 1.3.8.6, 7.2.4.5). Catalysed by carboxybiotin decarboxylase: mmdB (TGAM_2029); glutaconyl-CoA/methylmalonyl-CoA decarboxylase subunit gamma: mmdC (TGAM_2028); glutaconyl-CoA/methylmalonyl-CoA decarboxylase subunit delta: mmdD (TGAM_2027).
- meso-2,3-Butanediol <=> (S)-Acetoin. meso-2,3-Butanediol + NAD+ <=> (S)-Acetoin + NADH + H+ (R10504, EC 1.1.1.-). Catalysed by (R,R)-butanediol dehydrogenase / meso-butanediol dehydrogenase / diacetyl reductase: TGAM_0072.
